MapMan bin: Protein translocation > peroxisome > importomer translocation system > cargo-receptor docking complex
Species: Elaeis guineensis
Database: MapMan bin assignment (PLAZA 5.0)
Identifier: 23.4.1.2
Parent bin: Protein translocation > peroxisome > importomer translocation system
Child terms with annotated genes: Protein translocation > peroxisome > importomer translocation system > cargo-receptor docking complex > component Pex13 (4); Protein translocation > peroxisome > importomer translocation system > cargo-receptor docking complex > component Pex14 (4)

Protein translocation > peroxisome > importomer translocation system > cargo-receptor docking complex > component Pex13 (4):
p5.00_sc00026_p0051, p5.00_sc00117_p0032, p5.00_sc02522_p0001, p5.00_sc00114_p0002

Protein translocation > peroxisome > importomer translocation system > cargo-receptor docking complex > component Pex14 (4):
- p5.00_sc00036_p0164
- p5.00_sc00063_p0033
- p5.00_sc00167_p0008
- p5.00_sc00167_p0009
